Nucleotide metabolism > purines > GMP biosynthesis
Medicago truncatula, MapMan bin assignment (PLAZA 5.0)

Identifier: 6.1.2
Parent bin: Nucleotide metabolism > purines
Child terms with annotated genes: Nucleotide metabolism > purines > GMP biosynthesis > AMP deaminase activities (6); Nucleotide metabolism > purines > GMP biosynthesis > IMP dehydrogenase (IMPDH) (1); Nucleotide metabolism > purines > GMP biosynthesis > GMP synthetase (GMPS) (1)

Nucleotide metabolism > purines > GMP biosynthesis > AMP deaminase activities (6):
- Medtr1493s0010
- Medtr2g022780
- Medtr4g016980
- Medtr4g131840
- Medtr8g469540
- Medtr8g469750

Nucleotide metabolism > purines > GMP biosynthesis > IMP dehydrogenase (IMPDH) (1):
- Medtr7g085560

Nucleotide metabolism > purines > GMP biosynthesis > GMP synthetase (GMPS) (1):
- Medtr8g098325
